Oxidoreductases: acting on the CH-NH group of donors (EC 1.5) in the metabolic network rhea_MYCPN of Mycoplasma pneumoniae (strain ATCC 29342 / M129 / Subtype 1) (Mycoplasmoides pneumoniae)

- methylenetetrahydrofolate dehydrogenase (NADP(+)): (6R)-5,10-methylene-5,6,7,8-tetrahydrofolate + NADP(+) <=> (6R)-5,10-methenyltetrahydrofolate + NADPH [generic compartment 1]. Genes: MP137. EC 1.5.1.5
- dihydrofolate reductase: (6S)-5,6,7,8-tetrahydrofolate + NADP(+) <=> NADPH + H(+) + 7,8-dihydrofolate [generic compartment 1]. Genes: MP515. EC 1.5.1.3
